Pentose phosphate pathway in Aspergillus vadensis CBS 113365

Class: Carbohydrate degradation. Proteins placed by automatic annotation (unreviewed entries).

Sub-pathway: D-ribose 5-phosphate from D-ribulose 5-phosphate (non-oxidative stage)
Step 1 of 1: ribose-5-phosphate isomerase (EC 5.3.1.6). Genes: BO88DRAFT_407484 (A0A319CAU9)
  aldehydo-D-ribose 5-phosphate = D-ribulose 5-phosphate [RHEA:14657]

Sub-pathway: D-glyceraldehyde 3-phosphate and beta-D-fructose 6-phosphate from D-ribose 5-phosphate and D-xylulose 5-phosphate (non-oxidative stage)
Step 2 of 3: transaldolase (EC 2.2.1.2). Genes: BO88DRAFT_487465 (A0A319BCH2), BO88DRAFT_274347 (A0A319BCN3)
  D-sedoheptulose 7-phosphate + D-glyceraldehyde 3-phosphate = D-erythrose 4-phosphate + beta-D-fructose 6-phosphate [RHEA:17053]

Sub-pathway: D-ribulose 5-phosphate from D-glucose 6-phosphate (oxidative stage)
Step 1 of 3: glucose-6-phosphate dehydrogenase (NADP(+)) (EC 1.1.1.49); glucose-6-phosphate dehydrogenase [NAD(P)(+)] (EC 1.1.1.363). Genes: BO88DRAFT_405293 (A0A319B9C7)
  D-glucose 6-phosphate + NADP(+) = 6-phospho-D-glucono-1,5-lactone + NADPH + H(+) [RHEA:15841]
Step 2 of 3: 6-phosphogluconolactonase (EC 3.1.1.31). Genes: BO88DRAFT_490743 (A0A319CA17)
  6-phospho-D-glucono-1,5-lactone + H2O = 6-phospho-D-gluconate + H(+) [RHEA:12556]
Step 3 of 3: phosphogluconate dehydrogenase (NADP(+)-dependent, decarboxylating) (EC 1.1.1.44). Genes: BO88DRAFT_407379 (A0A319AZ15)
  6-phospho-D-gluconate + NADP(+) = D-ribulose 5-phosphate + CO2 + NADPH [RHEA:10116]

Sub-pathway: D-xylulose 5-phosphate from D-ribulose 5-phosphate (non-oxidative stage)
Step 1 of 1: ribulose-phosphate 3-epimerase (EC 5.1.3.1). Genes: BO88DRAFT_365425 (A0A319B8U2)
  D-ribulose 5-phosphate = D-xylulose 5-phosphate [RHEA:13677]

Not placed at a step:
Member: S-methyl-5'-thioadenosine phosphorylase (EC 2.4.2.28). Genes: BO88DRAFT_440504 (A0A319CIQ1)
  S-methyl-5'-thioadenosine + phosphate = 5-(methylsulfanyl)-alpha-D-ribose 1-phosphate + adenine [RHEA:11852]
